Organism: Campylobacter iguaniorum. Proteins placed by automatic annotation (unreviewed entries).

Sub-pathway: dUMP from dCTP (dUTP route)
Step 1 of 2: dCTP deaminase (EC 3.5.4.13). Genes: dcd (CIG1485E_1518, A0A076FBN0)
  dCTP + H2O + H(+) = dUTP + NH4(+) [RHEA:22680]

Pathway: dUMP biosynthesis (pyrimidine metabolism) in Campylobacter iguaniorum.
